# O-Antigen nucleotide sugar biosynthesis - Halothiobacillus diazotrophicus
KEGG pathway haz00541
Organism: Halothiobacillus diazotrophicus (Prokaryotes > Bacteria > other Gammaproteobacteria > Halothiobacillus)
The steps and any description are KEGG's general ones. This genome's genes are matched to them by orthology.
Class: Metabolism > Glycan biosynthesis and metabolism

The O-antigen is a repetitive glycan polymer with a repeat unit of two to six sugar residues, and comprises the outermost and immunogenic domain of the lipopolysaccharide (map00540). Most of the sugar residues are derived from nucleotide sugars and the genes for their biosynthesis seem to be well conserved among Gram-negative bacterial species. They include UDP-sugars synthesized from Glc-1P via UDP-Glc or from GlcNAc-1P via UDP-GlcNAc, GDP-sugars synthesized from Fru-6P via GDP-Man, and dTDP-sugars and CDP-sugars synthesized from Glc-1P via dTDP-Glc and CDP-Glc, respectively. CMP-sugars are also synthesized from UDP-GlcNAc. The O-antigen nucleotide sugar biosynthesis genes often form gene clusters with glycosyltransferase genes and other processing genes such as for translocation and polymerization.

CMP-KDO biosynthesis, ribulose-5P => CMP-KDO (module M00063, complete in this genome)
Step 1: D-Ribulose 5-phosphate <=> D-Arabinose 5-phosphate. D-Arabinose 5-phosphate <=> D-Ribulose 5-phosphate (R01530, EC 5.3.1.13). Catalysed by arabinose-5-phosphate isomerase: A9404_01135.
Step 2: D-Arabinose 5-phosphate => 3-Deoxy-D-manno-octulosonate 8-phosphate. 3-Deoxy-D-manno-octulosonate 8-phosphate + Orthophosphate <=> Phosphoenolpyruvate + D-Arabinose 5-phosphate + H2O (R03254, EC 2.5.1.55). Catalysed by 2-dehydro-3-deoxyphosphooctonate aldolase (KDO 8-P synthase): A9404_00670.
Step 3: 3-Deoxy-D-manno-octulosonate 8-phosphate => 3-Deoxy-D-manno-octulosonate. 3-Deoxy-D-manno-octulosonate 8-phosphate + H2O <=> 3-Deoxy-D-manno-octulosonate + Orthophosphate (R03350, EC 3.1.3.45). Catalysed by 3-deoxy-D-manno-octulosonate 8-phosphate phosphatase (KDO 8-P phosphatase): A9404_01130.
Step 4: 3-Deoxy-D-manno-octulosonate => CMP-3-deoxy-D-manno-octulosonate. CTP + 3-Deoxy-D-manno-octulosonate <=> Diphosphate + CMP-3-deoxy-D-manno-octulosonate (R03351, EC 2.7.7.38). Catalysed by 3-deoxy-manno-octulosonate cytidylyltransferase (CMP-KDO synthetase): A9404_03395.

dTDP-L-Rha biosynthesis, Glc-1P => dTDP-L-Rha (module M00793, complete in this genome)
Step 1: D-Glucose 1-phosphate => dTDP-glucose. dTTP + D-Glucose 1-phosphate <=> Diphosphate + dTDP-glucose (R02328, EC 2.7.7.24). Catalysed by glucose-1-phosphate thymidylyltransferase: A9404_03665.
Step 2: dTDP-glucose => dTDP-4-oxo-6-deoxy-D-glucose. dTDP-glucose <=> dTDP-4-oxo-6-deoxy-D-glucose + H2O (R06513, EC 4.2.1.46). Catalysed by dTDP-glucose 4,6-dehydratase: A9404_03655.
Step 3: dTDP-4-oxo-6-deoxy-D-glucose <=> dTDP-4-dehydro-beta-L-rhamnose (R06514, EC 5.1.3.13). Catalysed by dTDP-4-dehydrorhamnose 3,5-epimerase: A9404_03670.
Step 4: dTDP-4-dehydro-beta-L-rhamnose => dTDP-L-rhamnose. dTDP-L-rhamnose + NADP+ <=> dTDP-4-dehydro-beta-L-rhamnose + NADPH + H+ (R02777, EC 1.1.1.133). Catalysed by dTDP-4-dehydrorhamnose reductase: A9404_03660.

GDP-6-deoxy-Tal biosynthesis, GDP-Man => GDP-6-deoxy-Tal (module M01019, complete in this genome)
Step 1: GDP-mannose => GDP-4-dehydro-6-deoxy-D-mannose. GDP-mannose <=> GDP-4-dehydro-6-deoxy-D-mannose + H2O (R00888, EC 4.2.1.47). Catalysed by GDPmannose 4,6-dehydratase: A9404_03645.
Step 2: GDP-4-dehydro-6-deoxy-D-mannose => GDP-6-deoxy-D-talose. GDP-6-deoxy-D-talose + NAD+ <=> GDP-4-dehydro-6-deoxy-D-mannose + NADH + H+ (R03396, EC 1.1.1.135). Catalysed by GDP-6-deoxy-D-talose 4-dehydrogenase: A9404_03650. Alternatively: GDP-6-deoxy-D-talose + NADP+ <=> GDP-4-dehydro-6-deoxy-D-mannose + NADPH + H+ (R03398, EC 1.1.1.135). Catalysed by GDP-6-deoxy-D-talose 4-dehydrogenase: A9404_03650.

CDP-Abe biosynthesis, Glc-1P => CDP-Abe (module M01030, partly present)
Step 1: D-Glucose 1-phosphate <=> CDP-glucose. CTP + D-Glucose 1-phosphate <=> Diphosphate + CDP-glucose (R00956, EC 2.7.7.33). Catalysed by glucose-1-phosphate cytidylyltransferase: A9404_10325.
Step 2: CDP-glucose => CDP-4-dehydro-6-deoxy-D-glucose. CDP-glucose <=> CDP-4-dehydro-6-deoxy-D-glucose + H2O (R02426, EC 4.2.1.45). Catalysed by CDP-glucose 4,6-dehydratase: A9404_10320.
Step 3: CDP-4-dehydro-6-deoxy-D-glucose => CDP-4-dehydro-3,6-dideoxy-D-glucose. Reaction R03391 or R03392. No gene is listed for this step.
Step 4: CDP-4-dehydro-3,6-dideoxy-D-glucose => CDP-abequose. Reaction R08711. No gene is listed for this step.

UDP-GalNAcA biosynthesis, UDP-GlcNAc => UDP-GalNAcA (module M01036, partly present)
Step 1: UDP-N-acetyl-alpha-D-glucosamine => UDP-N-acetyl-2-amino-2-deoxy-D-glucuronate. UDP-N-acetyl-alpha-D-glucosamine + 2 NAD+ + H2O <=> UDP-N-acetyl-2-amino-2-deoxy-D-glucuronate + 2 NADH + 2 H+ (R00421, EC 1.1.1.136). Catalysed by UDP-N-acetyl-D-glucosamine/UDP-N-acetyl-D-galactosamine dehydrogenase: A9404_10330.
Step 2: UDP-N-acetyl-2-amino-2-deoxy-D-glucuronate <=> UDP-N-acetyl-D-galactosaminuronic acid. Reaction R08706. No gene is listed for this step.
Step 3: From the substrate of step 1: UDP-N-acetyl-alpha-D-glucosamine => UDP-N-acetyl-D-galactosamine. Reaction R00418. No gene is listed for this step.
Step 4: UDP-N-acetyl-D-galactosamine => UDP-N-acetyl-D-galactosaminuronic acid. UDP-N-acetyl-D-galactosamine + 2 NAD+ + H2O <=> UDP-N-acetyl-D-galactosaminuronic acid + 2 NADH + 2 H+ (R06894, EC 1.1.1.-). Catalysed by UDP-N-acetyl-D-glucosamine/UDP-N-acetyl-D-galactosamine dehydrogenase: A9404_10330.

Further reactions
- UDP-glucose => UDP-glucuronate. UDP-glucose + H2O + 2 NAD+ <=> UDP-glucuronate + 2 NADH + 2 H+ (R00286, EC 1.1.1.22). Catalysed by UDPglucose 6-dehydrogenase: A9404_05845.
- Sedoheptulose 7-phosphate <=> D-glycero-beta-D-manno-Heptose 7-phosphate (R05645, EC 5.3.1.28). Catalysed by D-sedoheptulose 7-phosphate isomerase: A9404_03225.
- Sedoheptulose 7-phosphate <=> D-glycero-alpha-D-manno-Heptose 7-phosphate (R09769, EC 5.3.1.28). Catalysed by D-sedoheptulose 7-phosphate isomerase: A9404_03225.
- D-Mannose 1-phosphate <=> GDP-mannose. GTP + D-Mannose 1-phosphate <=> Diphosphate + GDP-mannose (R00885, EC 2.7.7.13). Catalysed by mannose-1-phosphate guanylyltransferase / mannose-6-phosphate isomerase: A9404_03630.
- D-Glucose 1-phosphate <=> UDP-glucose. UTP + D-Glucose 1-phosphate <=> Diphosphate + UDP-glucose (R00289, EC 2.7.7.9). Catalysed by UTP--glucose-1-phosphate uridylyltransferase: A9404_01025.
- N-Acetyl-alpha-D-glucosamine 1-phosphate => UDP-N-acetyl-alpha-D-glucosamine. UTP + N-Acetyl-alpha-D-glucosamine 1-phosphate <=> Diphosphate + UDP-N-acetyl-alpha-D-glucosamine (R00416, EC 2.7.7.23). Catalysed by bifunctional UDP-N-acetylglucosamine pyrophosphorylase / glucosamine-1-phosphate N-acetyltransferase: A9404_08650.

Compounds on the reference map, across all species
UDP-glucose; UDP-N-acetyl-alpha-D-glucosamine; UDP-alpha-D-galactose; D-Fructose 6-phosphate; GDP-mannose; D-Glucose 1-phosphate; CMP-N-acetylneuraminate; UDP-glucuronate; UDP-N-acetyl-D-galactosamine; N-Acetylneuraminate; D-Mannose 6-phosphate; GDP-L-fucose; CDP-glucose; UDP-D-galacturonate; D-Mannose 1-phosphate; N-Acetyl-D-mannosamine; dTDP-4-dehydro-beta-L-rhamnose; dTDP-glucose; UDP-N-acetyl-D-mannosamine; CDP-4-dehydro-6-deoxy-D-glucose; GDP-4-dehydro-6-deoxy-D-mannose; CDP-abequose; UDP-L-iduronate; GDP-6-deoxy-D-talose; GDP-6-deoxy-D-mannose; dTDP-6-deoxy-beta-L-talose; dTDP-L-rhamnose; CDP-3,6-dideoxy-D-glucose; CDP-3,6-dideoxy-D-mannose; UDP-alpha-D-galactofuranose; dTDP-4-amino-4,6-dideoxy-D-glucose; CDP-4-dehydro-3,6-dideoxy-D-glucose; dTDP-4-amino-4,6-dideoxy-D-galactose; N-Acetyl-alpha-D-glucosamine 1-phosphate; UDP-N-acetyl-2-amino-2-deoxy-D-glucuronate; UDP-2-acetamido-4-dehydro-2,6-dideoxyglucose; UDP-2-acetamido-4-amino-2,4,6-trideoxy-alpha-D-glucose; dTDP-4-acetamido-4,6-dideoxy-D-glucose; UDP-N-acetyl-D-mannosaminouronate; dTDP-D-fucose; dTDP-4-oxo-6-deoxy-D-glucose; dTDP-3-oxo-6-deoxy-D-glucose; dTDP-3-amino-3,6-dideoxy-D-glucose; UDP-N-acetyl-D-galactosaminuronic acid; CDP-4-dehydro-3,6-dideoxy-D-glucose epimer; CDP-ascarylose; UDP-2,3-diacetamido-2,3-dideoxy-alpha-D-glucuronate; UDP-2,3-diacetamido-2,3-dideoxy-alpha-D-mannuronate; UDP-2-acetamido-2,6-dideoxy-beta-L-arabino-hexos-4-ulose; dTDP-3-amino-3,6-dideoxy-alpha-D-galactopyranose; dTDP-3-dehydro-6-deoxy-alpha-D-galactopyranose; UDP-4-amino-4,6-dideoxy-N-acetyl-beta-L-altrosamine; UDP-2,4-bis(acetamido)-2,4,6-trideoxy-beta-L-altropyranose; 2,4-Bis(acetamido)-2,4,6-trideoxy-beta-L-altropyranose; Pseudaminic acid; CMP-pseudaminic acid; dTDP-3-acetamido-3,6-dideoxy-alpha-D-galactopyranose; UDP-2-acetamido-3-amino-2,3-dideoxy-alpha-D-glucuronate; UDP-2-acetamido-2-deoxy-alpha-D-ribo-hex-3-uluronate; dTDP-4-acetamido-4,6-dideoxy-alpha-D-galactose; GDP-4-dehydro-3,6-dideoxy-alpha-D-mannose; GDP-beta-L-colitose; GDP-4-amino-4,6-dideoxy-alpha-D-mannose; GDP-4-acetamido-4,6-dideoxy-alpha-D-mannose; dTDP-alpha-D-fucofuranose; UDP-2-acetamido-2,6-dideoxy-beta-L-talose; UDP-2-acetamido-2,6-dideoxy-beta-L-lyxo-4-hexulose; UDP-N-acetyl-beta-L-fucosamine; UDP-2-acetamido-2-deoxy-alpha-D-galacturonamide; UDP-2,3-dideoxy-2-acetamido-3-acetamidino-alpha-D-mannuronic acid; UDP-2-acetamido-4-(D-alanylamino)-2,4,6-trideoxy-alpha-D-glucopyranose; UDP-2-acetamido-4-(D-alanylamino)-2,4,6-trideoxy-alpha-D-mannopyranose; 2-Acetamido-4-(D-alanylamino)-2,4,6-trideoxy-D-mannopyranose; 5-N-Acetyl-7-N-(D-alanyl)-legionaminic acid; CMP-5-N-acetyl-7-N-(D-alanyl)-legionaminic acid; UDP-2,4-diacetamido-2,4,6-trideoxy-beta-L-idose; UDP-2,4-diacetamido-2,4,6-trideoxy-beta-L-gulose; 2,4-Diacetamido-2,4,6-trideoxy-beta-L-gulose; 5,7-Diacetamido-3,5,7,9-tetradeoxy-L-glycero-D-galacto-non-2-ulosonic acid; CMP-5,7-diacetamido-3,5,7,9-tetradeoxy-L-glycero-D-galacto-non-2-ulosonic acid; dTDP-3-acetamido-3,6-dideoxy-alpha-D-glucose; UDP-2-acetamido-2,6-dideoxy-beta-L-mannose; UDP-2-acetamido-2,6-dideoxy-beta-L-glucose; UDP-2-acetamido-2,6-dideoxy-alpha-D-galactose; UDP-2-acetamido-2,6-dideoxy-alpha-D-glucose; UDP-2,6-dideoxy-2-acetamidino-beta-L-galactose; UDP-4-amino-4,6-dideoxy-N-acetyl-beta-L-idosamine; GDP-N-formyl-alpha-D-perosamine; UDP-2-acetamido-4-amino-2,4,6-trideoxy-D-galactose; UDP-2-acetamido-2-deoxy-L-altruronic acid

Modules complete in this genome
- CMP-KDO biosynthesis, ribulose-5P => CMP-KDO (M00063)
- dTDP-L-Rha biosynthesis, Glc-1P => dTDP-L-Rha (M00793)
- GDP-D-Rha4N biosynthesis, Fru-6P => GDP-D-Rha4N (M01006)
- GDP-6-deoxy-Tal biosynthesis, GDP-Man => GDP-6-deoxy-Tal (M01019)

Related pathways
- Amino sugar and nucleotide sugar metabolism
